Biotin biosynthesis in Rubrivivax rivuli

Class: Cofactor biosynthesis. Proteins placed by automatic annotation (unreviewed entries).

Sub-pathway: 7,8-diaminononanoate from 8-amino-7-oxononanoate (SAM route)
Step 1 of 1: adenosylmethionine--8-amino-7-oxononanoate transaminase (EC 2.6.1.62). Genes: bioA (EOE66_19480, A0A437RAT5)
  (8S)-8-amino-7-oxononanoate + S-adenosyl-L-methionine = S-adenosyl-4-methylsulfanyl-2-oxobutanoate + (7R,8S)-7,8-diammoniononanoate [RHEA:16861]

Sub-pathway: biotin from 7,8-diaminononanoate
Step 1 of 2: dethiobiotin synthase (EC 6.3.3.3). Genes: bioD (EOE66_19475, A0A437RAY8)
  (7R,8S)-7,8-diammoniononanoate + CO2 + ATP = (4R,5S)-dethiobiotin + ADP + phosphate + 3 H(+) [RHEA:15805]
Step 2 of 2: biotin synthase (EC 2.8.1.6). Genes: bioB (EOE66_18305, A0A437RCY0)
  (4R,5S)-dethiobiotin + (sulfur carrier)-SH + 2 reduced [2Fe-2S]-[ferredoxin] + 2 S-adenosyl-L-methionine = (sulfur carrier)-H + biotin + 2 5'-deoxyadenosine + 2 L-methionine + 2 oxidized [2Fe-2S]-[ferredoxin] [RHEA:22060]

Not placed at a step:
Member: 8-amino-7-oxononanoate synthase (EC 2.3.1.47). Genes: bioF (EOE66_19860, A0A437RAU9)
  6-carboxyhexanoyl-[ACP] + L-alanine + H(+) = (8S)-8-amino-7-oxononanoate + holo-[ACP] + CO2 [RHEA:42288]
